Arginine and proline metabolism in Lactobacillus saerimneri 30a
Subsystem of AGORA2 Lactobacillus saerimneri 30a, a genome-scale metabolic model of Lactobacillus saerimneri 30a, version 2.01. It holds 5 reactions and 6 genes.
Reactions are grouped by the subsystem they have in other AGORA2 strains.

1. 5-deoxyadenosine nuclosidase
   5-Deoxyadenosine + H2O => 5-deoxyribose + Adenine  (cytoplasm)

2. L-Erythro-4-Hydroxyglutamate:2-Oxoglutarate Aminotransferase, EC 2.6.1.1
   2-Oxoglutarate + erythro-4-hydroxy-L-glutamate(1-) => 4-hydroxy-2-oxoglutarate(2-) + L-glutamate  (cytoplasm)
   Genes: D271_RS02125 or D271_RS02075 or D271_RS05970 or D271_RS05815
   MetaNetX MNXR33771

3. methylthioadenosine nucleosidase, EC 3.2.2.16
   5-Methylthioadenosine + H2O => 5-Methylthio-D-ribose + Adenine  (cytoplasm)
   Genes: D271_RS01850 and D271_RS01850
   MetaNetX MNXR3638

4. L-ProlineNADP+ 5-oxidoreductase, EC 1.5.1.2
   NADP+ + L-proline <=> 1-Pyrroline-5-carboxylate + 2 H+ + NADPH  (cytoplasm)
   Genes: D271_RS03855
   MetaNetX MNXR7299

5. L-ProlineNAD+ 5-Oxidoreductase, EC 1.5.1.2, 1.5.99.8
   NAD+ + L-proline => 1-Pyrroline-5-carboxylate + 2 H+ + NADH  (cytoplasm)
   Genes: D271_RS03855
   Rhea 14108; KEGG R01248; MetaNetX MNXR102303

Genes: D271_RS02125, D271_RS02075, D271_RS05970, D271_RS05815, D271_RS01850, D271_RS03855